One subsystem of EMBL GEMs Nonomuraea candida NRRL B 24552, a genome-scale metabolic model of Nonomuraea candida NRRL B 24552: 21 reactions and 42 genes.
The model file names no subsystems; reactions are grouped by the subsystem or pathway that their identifiers have in BiGG, VMH, KEGG or MetaCyc, so a group may be only a fragment of its pathway.

1. Alcohol dehydrogenase (ethanol, NADP), EC 1.1.1.1, 1.1.1.184, 1.1.1.2
   Ethanol + Nicotinamide adenine dinucleotide phosphate <=> Acetaldehyde + H+ + Nicotinamide adenine dinucleotide phosphate - reduced  (cytosol)
   Genes: WP_043615514.1 or WP_043626003.1 or WP_043639195.1 or WP_052422886.1

2. Enolase, EC 4.2.1.11
   D-Glycerate 2-phosphate <=> H2O + Phosphoenolpyruvate  (cytosol)
   Genes: WP_043628740.1 or WP_052422940.1

3. Pyruvate kinase, EC 2.7.1.40
   ADP + H+ + Phosphoenolpyruvate => ATP + Pyruvate  (cytosol)
   Genes: WP_043614467.1 or WP_043638803.1

4. Pyruvate dehydrogenase, EC 2.3.1.12
   Coenzyme A + Nicotinamide adenine dinucleotide + Pyruvate => Acetyl-CoA + CO2 + Nicotinamide adenine dinucleotide - reduced  (cytosol)
   Genes: WP_043614443.1 and WP_043621514.1 and WP_043638291.1

5. Phosphoenolpyruvate synthase, EC 2.7.9.2
   ATP + H2O + Pyruvate => AMP + 2 H+ + Phosphoenolpyruvate + Phosphate  (cytosol)
   Genes: WP_043613921.1 or WP_043633339.1 or WP_043640612.1

6. Fructose-bisphosphate aldolase, EC 4.1.2.13
   D-Fructose 1,6-bisphosphate <=> Dihydroxyacetone phosphate + Glyceraldehyde 3-phosphate  (cytosol)
   Genes: WP_043619594.1 or WP_043623598.1

7. Triose-phosphate isomerase, EC 5.3.1.1
   Dihydroxyacetone phosphate <=> Glyceraldehyde 3-phosphate  (cytosol)
   Genes: WP_043628183.1 or WP_043628185.1

8. Glyceraldehyde-3-phosphate dehydrogenase, EC 1.2.1.59
   Glyceraldehyde 3-phosphate + Nicotinamide adenine dinucleotide + Phosphate <=> 3-Phospho-D-glyceroyl phosphate + H+ + Nicotinamide adenine dinucleotide - reduced  (cytosol)
   Genes: WP_043628187.1

9. Phosphoglycerate kinase, EC 2.7.2.3
   3-Phospho-D-glycerate + ATP <=> 3-Phospho-D-glyceroyl phosphate + ADP  (cytosol)
   Genes: WP_043628185.1

10. Fructose-bisphosphatase, EC 3.1.3.11
   D-Fructose 1,6-bisphosphate + H2O => D-Fructose 6-phosphate + Phosphate  (cytosol)
   Genes: WP_043625086.1 or WP_043631453.1

11. Glucose 6 phosphate isomerase, EC 5.3.1.9
   Beta D glucose 6 phosphate <=> D-Fructose 6-phosphate  (cytosol)
   Genes: WP_052423375.1

12. Glucose-6-phosphate isomerase, EC 5.3.1.9
   D-Glucose 6-phosphate <=> D-Fructose 6-phosphate  (cytosol)
   Genes: WP_052423375.1 or WP_084772706.1

13. Glycine-cleavage complex, EC 1.8.1.4
   Nicotinamide adenine dinucleotide + Dihydrolipolprotein => H+ + Nicotinamide adenine dinucleotide - reduced + Lipoylprotein  (cytosol)
   Genes: WP_043615572.1 and WP_043621057.1

14. Hexokinase (D-glucose:ATP), EC 2.7.1.2
   ATP + D-Glucose => ADP + D-Glucose 6-phosphate + H+  (cytosol)
   Genes: WP_043616430.1 or WP_043621196.1 or WP_043624400.1 or WP_043628899.1 or WP_043629360.1 or WP_043638422.1 or WP_043639435.1

15. PEPCK re, EC 4.1.1.32
   GTP + Oxaloacetate => CO2 + GDP + Phosphoenolpyruvate  (cytosol)
   Genes: WP_043628809.1

16. Phosphoglycerate mutase, EC 5.4.2.12
   D-Glycerate 2-phosphate <=> 3-Phospho-D-glycerate  (cytosol)
   Genes: WP_043614725.1 or WP_043618235.1 or WP_043624901.1 or WP_043631514.1 or WP_084772918.1

17. 1,4-alpha-glucan branching enzyme (glycogen -> bglycogen), EC 2.4.1.18
   Glycogen => Branching glycogen  (cytosol)

18. Glycogen debranching enzyme (bglycogen -> glycogen), EC 2.4.1.18
   Branching glycogen => Glycogen  (cytosol)
   Genes: WP_043613826.1

19. Glycogen phosphorylase
   Glycogen + Phosphate => D-Glucose 1-phosphate  (cytosol)
   Genes: WP_043624548.1

20. Glucose-1-phosphate adenylyltransferase, EC 2.7.7.27
   ATP + D-Glucose 1-phosphate + H+ => ADPglucose + Diphosphate  (cytosol)
   Genes: WP_043617651.1 or WP_043631161.1

21. Glycogen synthase (ADPGlc), EC 2.4.1.21
   ADPglucose => ADP + Glycogen + H+  (cytosol)

Genes: WP_043615514.1, WP_043626003.1, WP_043639195.1, WP_052422886.1, WP_043628740.1, WP_052422940.1, WP_043619594.1, WP_043623598.1, WP_043625086.1, WP_043631453.1, WP_052423375.1, WP_043628187.1, WP_043615572.1, WP_043621057.1, WP_043624548.1, WP_043613826.1, WP_043617651.1, WP_043631161.1, WP_043616430.1, WP_043621196.1, WP_043624400.1, WP_043628899.1, WP_043629360.1, WP_043638422.1, WP_043639435.1, WP_043614443.1, WP_043621514.1, WP_043638291.1, WP_043628809.1, WP_084772706.1, WP_043628185.1, WP_043614725.1, WP_043618235.1, WP_043624901.1, WP_043631514.1, WP_084772918.1, WP_043613921.1, WP_043633339.1, WP_043640612.1, WP_043614467.1, WP_043638803.1, WP_043628183.1

Subsystem: Glycolysis / Gluconeogenesis